EMBL GEMs Pseudovibrio stylochi UST20140214 052: Valine, leucine and isoleucine degradation
Organism: Pseudovibrio stylochi UST20140214 052
4 reactions and 2 genes.
The model file names no subsystems; reactions are grouped by the subsystem or pathway that their identifiers have in BiGG, VMH, KEGG or MetaCyc, so a group may be only a fragment of its pathway.

- H2O + Trans-2-Methylbut-2-enoyl-CoA ⇌ (S)-3-Hydroxy-2-methylbutyryl-CoA in the cytosol. 2 Methylprop 2 enoyl CoA  2 Methylbut 2 enoyl CoA (EC 4.2.1.17), encoded by WP_082735824.1.
- NAD+ + (S)-3-Hydroxy-2-methylbutyryl-CoA ⇌ H+ + NADH + 2-Methyl-3-acetoacetyl-CoA in the cytosol. 3 hydroxyacyl CoA dehydrogenase  2 Methylacetoacetyl CoA (EC 1.1.1.35), no gene assigned.
- CoA + 2-Methyl-3-acetoacetyl-CoA → Acetyl-CoA + Propanoyl-CoA in the cytosol. 2-Methylacetyl-CoA thiolase (EC 2.3.1.9), encoded by WP_068084270.1.
- (S)-3-Methyl-2-oxopentanoate + CoA + NAD+ → CO2 + NADH + 2-Methylbutanoyl-CoA in the cytosol. 2-oxoisovalerate dehydrogenase (acylating; 3-methyl-2-oxopentanoate) (EC 1.2.1.25), no gene assigned.